Pathway: Starch and sucrose metabolism - Methylibium sp. Pch-M
KEGG pathway metp00500
Organism: Methylibium sp. Pch-M (Prokaryotes > Bacteria > Betaproteobacteria > Methylibium)
Projected from a reference pathway through KEGG orthologs, so not all of it need apply to this organism.
Only part of this genome's gene assignments is listed here.
Class: Metabolism > Carbohydrate metabolism

Reactions:
D-Glucose 1-phosphate => UDP-glucose. UTP + D-Glucose 1-phosphate <=> Diphosphate + UDP-glucose (R00289, EC 2.7.7.9). Catalysed by UTP--glucose-1-phosphate uridylyltransferase: galU (C1M51_02480).
D-Glucose 6-phosphate <=> D-Fructose 6-phosphate (R00771, EC 5.3.1.9). Catalysed by glucose-6-phosphate isomerase: C1M51_05085.
UDP-glucose + D-Glucose 6-phosphate => alpha,alpha'-Trehalose 6-phosphate. UDP-glucose + alpha-D-Glucose 6-phosphate <=> UDP + alpha,alpha'-Trehalose 6-phosphate (R02737, EC 2.4.1.15). Catalysed by trehalose 6-phosphate synthase: otsA (C1M51_08825).
alpha,alpha'-Trehalose 6-phosphate => alpha,alpha-Trehalose. alpha,alpha'-Trehalose 6-phosphate + H2O <=> alpha,alpha-Trehalose + Orthophosphate (R02778, EC 3.1.3.12). Catalysed by trehalose 6-phosphate phosphatase: otsB (C1M51_08835).
D-Fructose => D-Fructose 6-phosphate. ATP + D-Fructose <=> ADP + D-Fructose 6-phosphate (R00760, EC 2.7.1.4). Catalysed by fructokinase: C1M51_17280.
